Pathway: Non-homologous end-joining - Camponotus floridanus (Florida carpenter ant)
KEGG pathway cfo03450
Organism: Camponotus floridanus (Florida carpenter ant) (Eukaryotes > Animals > Insects > Hymenoptera)
Genes are placed on KEGG's reference pathway by orthology. The organism may not use every step.
Class: Genetic Information Processing > Replication and repair

Genes:
* 105248351: ATP-dependent DNA helicase 2 subunit 1 [K10884]
* 105259489: X-ray repair cross-complementing protein 5 [K10885]
* Snm1 (112638863): protein artemis [K10887; EC 3.1.-.-]
* 105258805: DNA-dependent protein kinase catalytic subunit-like [K06642; EC 2.7.11.1]
* DNAlig4 (112637043): DNA ligase 4 [K10777; EC 6.5.1.1]
* 105256263: DNA repair protein XRCC4 [K10886]
* 105254932: uncharacterized protein LOC105254932 isoform X2 [K10980]
* mre11 (105257637): double-strand break repair protein MRE11 [K10865]
* Fen1 (105254834): flap endonuclease 1 [K04799; EC 3.1.-.-]
